A KEGG organism pathway
Organism: Staphylococcus devriesei (Prokaryotes > Bacteria > Bacilli > Staphylococcus)
Genes are placed on KEGG's reference pathway by orthology. The organism may not use every step.

## Genes
  mfd (Q2T90_07665): transcription-repair coupling factor [K03723; EC 5.6.2.4]
  uvrA (Q2T90_09035): excinuclease ABC subunit UvrA [K03701]
  uvrB (Q2T90_09030): excinuclease ABC subunit UvrB [K03702]
  uvrC (Q2T90_10870): excinuclease ABC subunit UvrC [K03703]
  pcrA (Q2T90_02640): DNA helicase PcrA [K03657; EC 5.6.2.4]
  polA (Q2T90_01610): DNA polymerase I [K02335; EC 2.7.7.7]
  ligA (Q2T90_02635): NAD-dependent DNA ligase LigA [K01972; EC 6.5.1.2]

The pathway described above: Nucleotide excision repair - Staphylococcus devriesei
KEGG pathway sdev03420
Class: Genetic Information Processing > Replication and repair

Nucleotide excision repair (NER) is a mechanism to recognize and repair bulky DNA damage caused by compounds, environmental carcinogens, and exposure to UV-light. In humans hereditary defects in the NER pathway are linked to at least three diseases: xeroderma pigmentosum (XP), Cockayne syndrome (CS), and trichothiodystrophy (TTD). The repair of damaged DNA involves at least 30 polypeptides within two different sub-pathways of NER known as transcription-coupled repair (TCR-NER) and global genome repair (GGR-NER). TCR refers to the expedited repair of lesions located in the actively transcribed strand of genes by RNA polymerase II (RNAP II). In GGR-NER the first step of damage recognition involves XPC-hHR23B complex together with XPE complex (in prokaryotes, uvrAB complex). The following steps of GGR-NER and TCR-NER are similar.
